A KEGG organism pathway
Organism: Arcobacter sp. L (Prokaryotes > Bacteria > Campylobacterota > Arcobacter)
Genes are placed on KEGG's reference pathway by orthology. The organism may not use every step.

Interactions and regulation (reference wiring, genes placed by orthology)
  Key: -> activation, -| inhibition, => induced expression, =| repressed expression, --- binding, -+- dissociation, ..> indirect effect, -/- lost interaction, ... state change.
  ABLL_0228 [luxS] is linked to R-THMF (relation type not given)

Genes
  ABLL_0228: S-ribosylhomocysteinase [K07173; EC 4.4.1.21]
  ABLL_0793: anthranilate synthase [K01657; EC 4.1.3.27]
  ABLL_2496: anthranilate synthase component II [K01658; EC 4.1.3.27]
  ABLL_0359: 3-deoxy-D-arabinoheptulosonate 7-phosphate synthase [K01626; EC 2.5.1.54]
  ABLL_1615: two-component response regulator [K07667]
  ABLL_1037: branched-chain amino acid ABC transporter substrate binding component [K01999]
  ABLL_2105: ABC transporter substrate binding component [K01999]
  ABLL_1038: branched-chain amino acid ABC transporter permease component [K01997]
  ABLL_1039: branched-chain amino acid ABC transporter permease component [K01998]
  ABLL_1040: branched-chain amino acid ABC transporter ATP-binding component [K01995]
  ABLL_1041: branched-chain amino acid ABC transporter ATP-binding component [K01996]
  ABLL_1920: long-chain-fatty-acid-CoA ligase [K01897; EC 6.2.1.3]
  ABLL_0468: two-component response regulator [K13815]
  ABLL_2452: putative transcriptional regulator [K10914]
  ABLL_0216: GTP cyclohydrolase II [K01497; EC 3.5.4.25]
  ABLL_1566: GTP cyclohydrolase [K01497; EC 3.5.4.25]
  ABLL_2548: riboflavin biosynthesis protein RibD [K11752; EC 3.5.4.26, 1.1.1.193]
  ABLL_2568: putative fusaric acid resistance protein [K18139]
  ABLL_2791: RND efflux system outer membrane lipoprotein [K18139]
  ABLL_0245: ABC transporter substrate binding component [K02035]
  ABLL_0352: oligopeptide ABC transporter permease component [K02033]
  ABLL_1131: ABC transporter permease component [K02034]
  ABLL_2481: ABC transporter ATP-binding component [K02031]
  ABLL_0668: oligopeptide ABC transporter ATP-binding component [K02032]
  ABLL_2099: putative inner membrane protein translocase component [K03217]
  ABLL_2475: preprotein translocase subunit SecE [K03073]
  ABLL_2755: protein-export membrane protein SecG [K03075]
  ABLL_0993: preprotein translocase subunit SecY [K03076]
  ABLL_0527: preprotein translocase subunit [K03210]
  ABLL_1395: preprotein translocase subunit SecA [K03070; EC 7.4.2.8]
  ABLL_1126: signal recognition particle-docking GTPase FtsY [K03110]
  ABLL_2406: signal recognition particle protein [K03106; EC 3.6.5.4]

Name of this pathway: Quorum sensing - Arcobacter sp. L
KEGG pathway arc02024
Class: Cellular Processes > Cellular community - prokaryotes
